L-proline degradation into L-glutamate in Dethiosulfatibacter aminovorans DSM 17477

Class: Amino-acid degradation. Proteins placed by automatic annotation (unreviewed entries).

Sub-pathway: L-glutamate from L-proline
Step 2 of 2: L-glutamate gamma-semialdehyde dehydrogenase (EC 1.2.1.88). Genes: SAMN02745751_02610 (A0A1M6JFK2)
  L-glutamate 5-semialdehyde + NAD(+) + H2O = L-glutamate + NADH + 2 H(+) [RHEA:30235]
